Oxidative phosphorylation - Kaistella jeonii
KEGG pathway cjg00190
Organism: Kaistella jeonii (Prokaryotes > Bacteria > Bacteroidota > Kaistella)
Genes are placed on KEGG's reference pathway by orthology. The organism may not use every step.
Class: Metabolism > Energy metabolism

[Reactions]
  Succinate + Quinone => Fumarate + Hydroquinone. Quinone + Succinate <=> Hydroquinone + Fumarate (R02164, EC 1.3.5.1). Catalysed by succinate dehydrogenase flavoprotein subunit: frdA (NCTC13459_01578); succinate dehydrogenase iron-sulfur subunit: frdB (NCTC13459_01577); succinate dehydrogenase cytochrome b subunit: NCTC13459_01579.
  Ubiquinone + NADH + H+ => Ubiquinol + NAD+. Ubiquinone + NADH + H+ + 4 H+ <=> Ubiquinol + NAD+ + 4 H+ (R11945, EC 7.1.1.2). Catalysed by NADH-quinone oxidoreductase subunit A: ndhC (NCTC13459_01084); NADH-quinone oxidoreductase subunit B: nqo6 (NCTC13459_01085); NADH-quinone oxidoreductase subunit C: nqo5 (NCTC13459_01086); NADH-quinone oxidoreductase subunit D: nqo4 (NCTC13459_01087); NADH-quinone oxidoreductase subunit E: nqo2 (NCTC13459_01088); NADH-quinone oxidoreductase subunit F: nqo1 (NCTC13459_01089); NADH-quinone oxidoreductase subunit G: nqo3 (NCTC13459_01091); NADH-quinone oxidoreductase subunit H: nuoH (NCTC13459_01092); NADH-quinone oxidoreductase subunit I: nqo9 (NCTC13459_01093); NADH-quinone oxidoreductase subunit J: nuoJ (NCTC13459_01094); NADH-quinone oxidoreductase subunit K: nuoK (NCTC13459_01095); NADH-quinone oxidoreductase subunit L: nuoL (NCTC13459_01096); NADH-quinone oxidoreductase subunit M: nuoM (NCTC13459_01097).

[Other genes on the map]
  ndh (NCTC13459_01210): NADH dehydrogenase [K03885; EC 1.6.5.9]
  NCTC13459_02810: NADH dehydrogenase-like protein SAV0941 [K03885; EC 1.6.5.9]
  NCTC13459_02847: cbb3-type cytochrome c oxidase subunit I [K00404; EC 7.1.1.9]
  cycA (NCTC13459_02846): Cytochrome c552 [K00405]
  NCTC13459_02316: putative bifunctional cbb3-type cytochrome c oxidase subunit I/II [K15862; EC 7.1.1.9]
  NCTC13459_02315: Cbb3-type cytochrome oxidase, subunit 3 [K00407]
  ccoP (NCTC13459_02314): Cytochrome c oxidase subunit III [K00406]
  cydA (NCTC13459_00253): Cytochrome d ubiquinol oxidase subunit 1 [K00425; EC 7.1.1.7]
  appB (NCTC13459_00254): Cytochrome bd-II oxidase subunit 2 [K00426; EC 7.1.1.7]
  cyt (NCTC13459_01437): Cytochrome c552 [K08738]
  atpA_1 (NCTC13459_00201): ATP synthase subunit alpha [K02111; EC 7.1.2.2, 7.2.2.1]
  atpA_2 (NCTC13459_02942): ATP synthase subunit alpha [K02111; EC 7.1.2.2, 7.2.2.1]
  atpD_1 (NCTC13459_00694): ATP synthase subunit beta [K02112; EC 7.1.2.2, 7.2.2.1]
  atpD_2 (NCTC13459_02935): ATP synthase subunit beta [K02112; EC 7.1.2.2, 7.2.2.1]
  atpG_1 (NCTC13459_00202): F-ATPase gamma subunit [K02115]
  atpG_2 (NCTC13459_02943): F-ATPase gamma subunit [K02115]
  atpH (NCTC13459_00200): F-type ATPase subunit delta [K02113]
  atpC (NCTC13459_00693): F-ATPase epsilon subunit [K02114]
  NCTC13459_02936: F0F1 ATP synthase subunit epsilon [K02114]
  atpB_1 (NCTC13459_00197): F-ATPase subunit 6 [K02108]
  atpB_2 (NCTC13459_02939): F-ATPase subunit 6 [K02108]
  atpF_1 (NCTC13459_00199): F-type ATPase subunit b [K02109]
  atpF_2 (NCTC13459_02941): F-type ATPase subunit b [K02109]
  atpE_1 (NCTC13459_00198): Lipid-binding protein [K02110]
  atpE_2 (NCTC13459_02940): Lipid-binding protein [K02110]
  ppa (NCTC13459_00736): Inorganic pyrophosphatase [K01507; EC 3.6.1.1]
  ppk (NCTC13459_01448): Polyphosphate kinase [K00937; EC 2.7.4.1]

[Modules complete in this genome]
  Cytochrome c oxidase, cbb3-type (M00156)
  F-type ATPase, prokaryotes and chloroplasts (M00157)
